Phagosome - Hydractinia symbiolongicarpus
KEGG pathway hsy04145
Organism: Hydractinia symbiolongicarpus (Eukaryotes > Animals > other Eumetazoa > Cnidarians)
Projected from a reference pathway through KEGG orthologs, so not all of it need apply to this organism.
Class: Cellular Processes > Transport and catabolism

[Interactions and regulation (reference wiring, genes placed by orthology)]
* Key: -> activation, -| inhibition, => induced expression, =| repressed expression, --- binding, -+- dissociation, ..> indirect effect, -/- lost interaction, ... state change.
* 130641562 [RAB5B] --- 130640511 [PIK3C3]/130643445 [PIK3C3]
* the complex of 130655407 [DYNC1H] group (130655407 [DYNC1H], 130655874 [DYNC2H], 130622237 [DYNC1I], 130613981 [DYNC1LI]) + 130626044 [RAB7A] --- the complex of 130621180 [TUBA] group (130621180 [TUBA], 130622752 [TUBA], 130641471 [TUBA], 130642061 [TUBA], 130647500 [TUBA], 130647502 [TUBA], 130647707 [TUBA], 130647708 [TUBA], 130647709 [TUBA], 130647710 [TUBA], 130654943 [TUBA], 130657009 [TUBA], 130657080 [TUBA], 130657759 [TUBA]) + 130612936 [TUBB]/130614756 [TUBB]
* 130621180 [TUBA] group --- 130612936 [TUBB]/130614756 [TUBB]

[Genes]
* 130640511: phosphatidylinositol 3-kinase catalytic subunit type 3-like isoform X1 [K00914; EC 2.7.1.137]
* 130643445: phosphatidylinositol 3-kinase catalytic subunit type 3-like isoform X1 [K00914; EC 2.7.1.137]
* 130622155: phosphatidylinositol 4,5-bisphosphate 3-kinase catalytic subunit delta isoform-like [K00922; EC 2.7.1.153]
* 130636519: phosphatidylinositol 4,5-bisphosphate 3-kinase catalytic subunit delta isoform-like [K00922; EC 2.7.1.153]
* 130630226: alkaline phosphatase-like isoform X1 [K01077; EC 3.1.3.1]
* 130630464: alkaline phosphatase-like [K01077; EC 3.1.3.1]
* 130647676: cathepsin B-like [K01363; EC 3.4.22.1]
* 130647677: cathepsin B-like [K01363; EC 3.4.22.1]
* 130645300: procathepsin L-like [K01365; EC 3.4.22.15]
* 130662693: lysosomal aspartic protease-like [K01379; EC 3.4.23.5]
* 130662694: lysosomal aspartic protease-like [K01379; EC 3.4.23.5]
* 130612357: dynamin-1-like [K01528; EC 3.6.5.5]
* 130646954: V-type H+-transporting ATPase subunit H [K02144]
* 130636348: V-type proton ATPase catalytic subunit A [K02145; EC 7.1.2.2]
* 130613895: V-type H+-transporting ATPase subunit d [K02146]
* 130612213: V-type H+-transporting ATPase subunit B [K02147]
* 130628542: V-type H+-transporting ATPase subunit C [K02148]
* 130656132: V-type H+-transporting ATPase subunit D [K02149]
* 130655860: V-type H+-transporting ATPase subunit E [K02150]
* 130622337: V-type H+-transporting ATPase subunit F [K02151]
* 130645583: V-type proton ATPase subunit G-like [K02152]
* 130656164: V-type H+-transporting ATPase subunit e [K02153]
* 130621643: V-type H+-transporting ATPase subunit a [K02154]
* 130653987: V-type H+-transporting ATPase 16kDa proteolipid subunit [K02155]
* 130630392: phosphatidylinositol 3-kinase regulatory subunit alpha-like isoform X1 [K02649]
* 130630300: V-type H+-transporting ATPase 21kDa proteolipid subunit [K03661]
* 130656032: V-type H+-transporting ATPase S1 subunit [K03662]
* 130648586: ras-related C3 botulinum toxin substrate 1-like [K04392]
* 130649300: ras-related C3 botulinum toxin substrate 1 isoform X1 [K04392]
* 130649598: ras-related protein Rac1-like [K04392]
* 130649602: ras-related protein Rac1-like isoform X1 [K04392]
* 130649603: ras-related C3 botulinum toxin substrate 1-like [K04392]
* 130614655: dynactin subunit 1-like isoform X1 [K04648]
* 130647089: cartilage oligomeric matrix protein-like [K04659]
* 130647989: cartilage oligomeric matrix protein-like isoform X1 [K04659]
* 130649830: cartilage oligomeric matrix protein-like isoform X1 [K04659]
* 130648738: actin, non-muscle 6.2 [K05692]
* 130649112: actin, non-muscle 6.2 [K05692]
* 130649433: actin, non-muscle 6.2 [K05692]
* 130649434: actin, non-muscle 6.2 [K05692]
* 130622403: integrin beta-1-A-like isoform X1 [K05719]
* 130622479: integrin beta-PS-like [K05719]
* 130623630: integrin beta-1-A-like isoform X1 [K05719]
* 130635891: integrin beta-PS-like [K05719]
* 130630326: tyrosine-protein kinase SYK-like [K05855; EC 2.7.10.2]
* 130621913: integrin alpha-V-like [K06487]
* 130622608: integrin alpha-V-like isoform X1 [K06487]
* 130624034: tetraspanin-9-like [K06497]
* 130655936: tetraspanin-31-like isoform X1 [K06497]
* 130636419: lysosome-associated membrane glycoprotein 2-like [K06528]
* 130621180: tubulin alpha-1 chain-like [K07374]
* 130622752: tubulin alpha-1 chain-like [K07374]
* 130641471: tubulin alpha-2/alpha-4 chain [K07374]
* 130642061: tubulin alpha-1C chain-like [K07374]
* 130647500: tubulin alpha-1 chain-like [K07374]
* 130647502: tubulin alpha-1 chain-like isoform X1 [K07374]
* 130647707: tubulin alpha-3 chain-like [K07374]
* 130647708: tubulin alpha-1C chain-like [K07374]
* 130647709: tubulin alpha-1 chain-like [K07374]
* 130647710: tubulin alpha-1A chain-like [K07374]
* 130654943: tubulin alpha chain-like [K07374]
* 130657009: tubulin alpha-1 chain-like isoform X1 [K07374]
* 130657080: tubulin alpha chain-like [K07374]
* 130657759: tubulin alpha-3 chain-like [K07374]
* 130612936: tubulin beta chain-like isoform X1 [K07375]
* 130614756: tubulin beta-4B chain [K07375]
* 130649601: Ras-related C3 botulinum toxin substrate 2 [K07860]
* 130656676: ras-related protein Rab-27A-like isoform X1 [K07885]
* 130641562: ras-related protein Rab-5B-like [K07888]
* 130626044: ras-related protein rab7 [K07897; EC 3.6.5.2]
* 130614446: cytochrome b-245 light chain-like [K08009]
* 130654217: calnexin-like [K08054]
* 130612616: phosphoinositide 3-kinase regulatory subunit 4-like isoform X1 [K08333; EC 2.7.11.1]
* 130658015: beclin-1-like [K08334]
* 130632403: autophagy protein 12-like [K08336]
* 130655583: ubiquitin-like modifier-activating enzyme ATG7 isoform X1 [K08337]
* 130654202: autophagy protein 5-like [K08339]
* 130613874: gamma-aminobutyric acid receptor-associated protein-like 2 [K08341]
* 130642108: gamma-aminobutyric acid receptor-associated protein [K08341]
* 130629582: cysteine protease atg4da-like [K08342; EC 3.4.22.-]
* 130636733: cysteine protease ATG4B-like [K08342; EC 3.4.22.-]
* 130636046: ubiquitin-like-conjugating enzyme ATG3 [K08343]
* 130644339: syntaxin-18-like isoform X1 [K08492]
* 130653953: uncharacterized protein LOC130653953 [K08515]
* 130655011: vesicle-associated membrane protein 7-like [K08515]
* 130613163: vesicle-trafficking protein SEC22b-like [K08517]
* 130640742: protein transport protein Sec61 subunit beta-like [K09481]
* 130641121: protein transport protein Sec61 subunit beta-like [K09481]
* 130655407: cytoplasmic dynein 1 heavy chain 1-like [K10413]
* 130655874: cytoplasmic dynein 2 heavy chain 1-like isoform X1 [K10414]
* 130622237: cytoplasmic dynein 1 intermediate chain 2-like [K10415]
* 130613981: cytoplasmic dynein 1 light intermediate chain 1-like [K10416]
* 130630677: cytoplasmic dynein 2 light intermediate chain 1-like isoform X1 [K10417]
* 130623008: dynein light chain 2, cytoplasmic [K10418]
* 130624100: dynein light chain 2, cytoplasmic-like [K10418]
* 130614389: dynein light chain roadblock-type 2 [K10419]
* 130644234: dynein light chain Tctex-type 1 [K10420]
* 130622467: dynactin subunit 2-A-like isoform X1 [K10424]
* 130612445: dynactin subunit 3-like [K10425]
* 130647134: dynactin subunit 4-like [K10426]
* 130648937: dynactin subunit 5-like [K10427]
* 130613870: dynactin subunit 6-like [K10428]
* 130628810: microtubule-associated proteins 1A/1B light chain 3B-like [K10435]
* 130656556: microtubule-associated proteins 1A/1B light chain 3C-like [K10435]
* 130657028: microtubule-associated proteins 1A/1B light chain 3C-like [K10435]
* 130613418: eosinophil peroxidase-like [K10789; EC 1.11.2.2]
* 130613480: lactoperoxidase-like [K10789; EC 1.11.2.2]
* 130654941: protein transport protein Sec61 subunit alpha [K10956]
* 130612124: glutamyl aminopeptidase-like [K11140; EC 3.4.11.2]
* 130648785: hepatocyte growth factor-regulated tyrosine kinase substrate-like [K12182]
* 130613373: nitric oxide synthase, brain-like [K13240; EC 1.14.13.39]
* 130628780: nitric oxide synthase, inducible-like [K13240; EC 1.14.13.39]
* 130629288: nitric oxide synthase, inducible-like isoform X1 [K13240; EC 1.14.13.39]
* 130642000: vesicle-associated membrane protein 3-like isoform X1 [K13504]
* 130654258: syntaxin-7-like isoform X1 [K13813]
* 130655603: syntaxin-12-like [K13813]
* 130641040: beta-centractin-like [K16575]
* 130635610: actin-related protein 10-like [K16576]
* 130636850: actin-related protein 10-like [K16576]
* 130636593: autophagy-related protein 16-1-like [K17890]
* 130636429: run domain Beclin-1-interacting and cysteine-rich domain-containing protein-like [K19330]
* 130612047: rab5 GDP\/GTP exchange factor-like isoform X1 [K20131]
* 130647280: oxysterol-binding protein-related protein 1-like [K20174]
* 130648309: oxysterol-binding protein-related protein 1-like [K20174]
* 130645567: vacuolar protein sorting-associated protein 11 homolog [K20179]
* 130622396: vacuolar protein sorting-associated protein 16 homolog [K20180]
* 130629309: vacuolar protein sorting-associated protein 18 homolog [K20181]
* 130623435: vacuolar protein sorting-associated protein 33A-like [K20182]
* 130614735: vam6\/Vps39-like protein [K20183]
* 130621578: vacuolar protein sorting-associated protein 41 homolog [K20184]
* 130655664: vacuolar fusion protein MON1 homolog A-like [K20195]
* 130635827: UV radiation resistance-associated protein-like [K21249]
* 130645757: cytochrome b-245 heavy chain-like [K21421; EC 1.-.-.-]
* 130646409: voltage-gated hydrogen channel 1 [K22644]
* 130629616: vacuolar fusion protein CCZ1 homolog [K27045]
* 130612273: GTPase-activating protein and VPS9 domain-containing protein 1-like [K27566]
* 130613222: GTPase-activating protein and VPS9 domain-containing protein 1-like [K27566]
